A KEGG organism pathway
Organism: Pseudomonas protegens Pf-5 (Prokaryotes > Bacteria > other Gammaproteobacteria > Pseudomonas)
Genes are placed on KEGG's reference pathway by orthology. The organism may not use every step.

Reactions:
* L-Tryptophan => L-Formylkynurenine. L-Tryptophan + Oxygen <=> L-Formylkynurenine (R00678, EC 1.13.11.11). Catalysed by tryptophan 2,3-dioxygenase: kynA (PFL_0753).
* L-Formylkynurenine => L-Kynurenine. L-Formylkynurenine + H2O <=> Formate + L-Kynurenine (R01959, EC 3.5.1.9). Catalysed by arylformamidase: kynB (PFL_0752).
* 3-Hydroxy-L-kynurenine => 3-Hydroxyanthranilate. 3-Hydroxy-L-kynurenine + H2O <=> 3-Hydroxyanthranilate + L-Alanine (R02668, EC 3.7.1.3). Catalysed by kynureninase: kynU (PFL_0762).
* 3-Hydroxyanthranilate => Cinnavalininate. 2 3-Hydroxyanthranilate + 4 Oxygen <=> Cinnavalininate + 2 Superoxide + 2 Hydrogen peroxide + 2 H+ (R02670, EC 1.11.1.21, 1.11.1.6). Catalysed by catalase: katE (PFL_0074), katB (PFL_5358), katA (PFL_5556), PFL_3946; catalase-peroxidase: katG (PFL_2690).
* Indole-3-acetaldehyde => Indole-3-acetate. Indole-3-acetaldehyde + NAD+ + H2O <=> Indole-3-acetate + NADH + H+ (R02678, EC 1.2.1.3). Catalysed by aldehyde dehydrogenase (NAD+): xylC (PFL_3475), PFL_3648.
* (Indol-3-yl)acetamide => Indole-3-acetate. (Indol-3-yl)acetamide + H2O <=> Indole-3-acetate + Ammonia (R03096, EC 3.5.1.4). Catalysed by amidase: PFL_5178, PFL_2778, PFL_3681, PFL_1346.
* 3-Indoleacetonitrile => Indole-3-acetate. 3-Indoleacetonitrile + 2 H2O <=> Indole-3-acetate + Ammonia (R03093, EC 3.5.5.1). Catalysed by nitrilase: PFL_2909, PFL_3461.
* L-Formylkynurenine => Formylanthranilate. L-Formylkynurenine + H2O <=> Formylanthranilate + L-Alanine (R03936, EC 3.7.1.3). Catalysed by kynureninase: kynU.
* Formylanthranilate => Anthranilate. Formylanthranilate + H2O <=> Formate + Anthranilate (R00988, EC 3.5.1.9). Catalysed by arylformamidase: kynB.
* L-Kynurenine => Anthranilate. L-Kynurenine + H2O <=> Anthranilate + L-Alanine (R00987, EC 3.7.1.3). Catalysed by kynureninase: kynU.
* 3-Hydroxykynurenamine => 4,8-Dihydroxyquinoline. 3-Hydroxykynurenamine + Oxygen <=> 4,8-Dihydroxyquinoline + Ammonia + Hydrogen peroxide (R04907, EC 1.4.3.4). Catalysed by monoamine oxidase: PFL_1384.
* 2-Oxoadipate => Glutaryl-CoA. 2-Oxoadipate + CoA + NAD+ <=> Glutaryl-CoA + CO2 + NADH + H+ (R01933, EC 1.2.1.-). Catalysed by dihydrolipoyl dehydrogenase: bkdC (PFL_2531), lpdA_1 (PFL_1720), lpdA_2 (PFL_0268); 2-oxoglutarate dehydrogenase E2 component (dihydrolipoamide succinyltransferase): sucB (PFL_1719).
* Glutaryl-CoA => Crotonoyl-CoA. Glutaryl-CoA + Electron-transferring flavoprotein <=> Crotonoyl-CoA + Reduced electron-transferring flavoprotein + CO2 (R02488, EC 1.3.8.6). Catalysed by glutaryl-CoA dehydrogenase: gcdH (PFL_0117).
* Crotonoyl-CoA => (S)-3-Hydroxybutanoyl-CoA. (S)-3-Hydroxybutanoyl-CoA <=> Crotonoyl-CoA + H2O (R03026, EC 4.2.1.17). Catalysed by enoyl-CoA hydratase: fadB1x (PFL_3064); 3-hydroxyacyl-CoA dehydrogenase / enoyl-CoA hydratase / 3-hydroxybutyryl-CoA epimerase: PFL_1836; 3-hydroxyacyl-CoA dehydrogenase / enoyl-CoA hydratase / 3-hydroxybutyryl-CoA epimerase / enoyl-CoA isomerase: fadB (PFL_1940).
* (S)-3-Hydroxybutanoyl-CoA => Acetoacetyl-CoA. (S)-3-Hydroxybutanoyl-CoA + NAD+ <=> Acetoacetyl-CoA + NADH + H+ (R01975, EC 1.1.1.35). Catalysed by 3-hydroxyacyl-CoA dehydrogenase / enoyl-CoA hydratase / 3-hydroxybutyryl-CoA epimerase: PFL_1836; 3-hydroxyacyl-CoA dehydrogenase / enoyl-CoA hydratase / 3-hydroxybutyryl-CoA epimerase / enoyl-CoA isomerase: fadB.
* Acetoacetyl-CoA => Acetyl-CoA. 2 Acetyl-CoA <=> CoA + Acetoacetyl-CoA (R00238, EC 2.3.1.16, 2.3.1.9). Catalysed by acetyl-CoA C-acetyltransferase: PFL_5283, PFL_3066, PFL_2321, PFL_1478, PFL_1835, PFL_0706, PFL_2942, PFL_3644.
* 5-Hydroxy-N-formylkynurenine => 5-Hydroxykynurenine. 5-Hydroxy-N-formylkynurenine + H2O <=> 5-Hydroxykynurenine + Formate (R04911, EC 3.5.1.9). Catalysed by arylformamidase: kynB.
* 5-Hydroxykynurenamine => 4,6-Dihydroxyquinoline. 5-Hydroxykynurenamine + H2O + Oxygen <=> 4,6-Dihydroxyquinoline + Ammonia + Hydrogen peroxide + H2O (R04908, EC 1.4.3.4). Catalysed by monoamine oxidase: PFL_1384.
* Serotonin => 5-Hydroxyindoleacetaldehyde. Serotonin + H2O + Oxygen <=> 5-Hydroxyindoleacetaldehyde + Ammonia + Hydrogen peroxide (R02908, EC 1.4.3.4). Catalysed by monoamine oxidase: PFL_1384.
* 5-Hydroxyindoleacetaldehyde => 5-Hydroxyindoleacetate. 5-Hydroxyindoleacetaldehyde + NAD+ + H2O <=> 5-Hydroxyindoleacetate + H+ + NADH (R04903, EC 1.2.1.3). Catalysed by aldehyde dehydrogenase (NAD+): xylC, PFL_3648.
* Tryptamine => Indole-3-acetaldehyde. Tryptamine + H2O + Oxygen <=> Indole-3-acetaldehyde + Ammonia + Hydrogen peroxide (R02173, EC 1.4.3.4). Catalysed by monoamine oxidase: PFL_1384.

This pathway is Tryptophan metabolism - Pseudomonas protegens Pf-5.
KEGG pathway pfl00380
Class: Metabolism > Amino acid metabolism
